# Cp
Organism: Rattus norvegicus (translated from human by orthology)
Modification: phosphorylation
Evidence: text mining, prediction, high-throughput screens or automatic expansion of pathway diagrams; not curated as such by hand; the effect may be indirect

Proteins and sites reported downstream:
Prkcd: Tyr311 [REACH, Sparser; PMID 21911819]; Thr505 [REACH, Sparser; PMID 21911819]; Ser643 [Sparser; PMID 21911819]
Stat3: Ser727 [Sparser; PMID 25666707]